Organism: Bacillus taeanensis. Proteins placed by automatic annotation (unreviewed entries).

Sub-pathway: 2-dehydro-3-deoxy-D-gluconate from pectin
Step 4 of 5: 5-dehydro-4-deoxy-D-glucuronate isomerase (EC 5.3.1.17). Genes: kduI (DS031_09285, A0A366XTM4)
  5-dehydro-4-deoxy-D-glucuronate = 3-deoxy-D-glycero-2,5-hexodiulosonate [RHEA:23896]

Pathway: pectin degradation (glycan metabolism) in Bacillus taeanensis.
